# alpha-Linolenic acid metabolism - Cronobacter universalis
KEGG pathway cui00592
Organism: Cronobacter universalis (Prokaryotes > Bacteria > Enterobacteria > Cronobacter)
Derived from the reference map by orthology, which does not show that the pathway is active here.
Class: Metabolism > Lipid metabolism

Reactions
* 3-Oxo-OPC8-CoA => OPC6-CoA. OPC6-CoA + Acetyl-CoA <=> CoA + 3-Oxo-OPC8-CoA (R07891, EC 2.3.1.16). Catalysed by acetyl-CoA acyltransferase: fadA (AFK65_01470), fadI (AFK65_13950).
* 3-Oxo-OPC6-CoA => OPC4-CoA. OPC4-CoA + Acetyl-CoA <=> CoA + 3-Oxo-OPC6-CoA (R07895, EC 2.3.1.16). Catalysed by acetyl-CoA acyltransferase: fadA, fadI.
* 3-Oxo-OPC4-CoA => (+)-7-Isojasmonic acid CoA. (+)-7-Isojasmonic acid CoA + Acetyl-CoA <=> CoA + 3-Oxo-OPC4-CoA (R07899, EC 2.3.1.16). Catalysed by acetyl-CoA acyltransferase: fadA, fadI.
* Phosphatidylcholine => (9Z,12Z,15Z)-Octadecatrienoic acid. Phosphatidylcholine + H2O <=> 1-Acyl-sn-glycero-3-phosphocholine + (9Z,12Z,15Z)-Octadecatrienoic acid (R07859, EC 3.1.1.4). Catalysed by phospholipase A1/A2: AFK65_01350.
* Phosphatidylcholine => (9Z,12Z,15Z)-Octadecatrienoic acid. Phosphatidylcholine + H2O <=> 2-Acyl-sn-glycero-3-phosphocholine + (9Z,12Z,15Z)-Octadecatrienoic acid (R07860, EC 3.1.1.32). Catalysed by phospholipase A1/A2: AFK65_01350.

Compounds on the reference map, across all species
Phosphatidylcholine; (9S,13S,15Z)-12-Oxophyto-10,15-dienoate; (9Z,15Z)-(13S)-12,13-Epoxyoctadeca-9,11,15-trienoic acid; (9S,13S,15Z)-12-Oxo-10,11-dihydrophyto-15-enoate; 13(S)-HPOT; (9Z,12Z,15Z)-Octadecatrienoic acid; (-)-Jasmonic acid; 3-Hexenol; Methyl jasmonate; Stearidonic acid; Traumatic acid; Traumatin; 3-Hexenal; 12-Oxo-9(Z)-dodecenoic acid; 13(S)-HOT; (+)-7-Isojasmonic acid; (+)-7-Isomethyljasmonate; Etherolenic acid; Colnelenic acid; 9(S)-HPOT; 9-Oxononanoic acid; 3,6-Nonadienal; 9,10-EOT; 10-OPDA; 9(S)-HOT; OPC8-CoA; trans-2-Enoyl-OPC8-CoA; 3-Oxo-OPC8-CoA; OPC6-CoA; trans-2-Enoyl-OPC6-CoA; 3-Oxo-OPC6-CoA; OPC4-CoA; trans-2-Enoyl-OPC4-CoA; 3-Oxo-OPC4-CoA; (+)-7-Isojasmonic acid CoA; 2(R)-HPOT; 2(R)-HOT; Heptadecatrienal; Norlinolenic acid; Volicitin; 17-Hydroxylinolenic acid; (3Z)-Hex-3-en-1-yl acetate; 9-Hydroxy-12-oxo-10(E),15(Z)-octadecadienoic acid; 9-Hydroxy-12-oxo-15(Z)-octadecenoic acid
